Vesicle trafficking > endocytic trafficking > ESCRT-mediated sorting > ESCRT-III complex > associated component VPS46/CHMP1
Arabidopsis thaliana, MapMan bin assignment (PLAZA 5.0)

Identifier: 22.4.1.3.5
Parent bin: Vesicle trafficking > endocytic trafficking > ESCRT-mediated sorting > ESCRT-III complex

Genes assigned to this bin (2):
- VPS46.2 (SNF7 family protein)
- VPS46.1 (vacuolar protein sorting 46.1)
